Chorismate biosynthesis in Achromobacter arsenitoxydans SY8

Class: Metabolic intermediate biosynthesis. Proteins placed by automatic annotation (unreviewed entries).

Sub-pathway: chorismate from D-erythrose 4-phosphate and phosphoenolpyruvate
Step 1 of 7: 3-deoxy-7-phosphoheptulonate synthase (EC 2.5.1.54). Genes: KYC_16707 (H0F989), KYC_20539 (H0FBF1)
  D-erythrose 4-phosphate + phosphoenolpyruvate + H2O = 7-phospho-2-dehydro-3-deoxy-D-arabino-heptonate + phosphate [RHEA:14717]
Step 2 of 7: 3-dehydroquinate synthase (EC 4.2.3.4). Genes: aroB (KYC_28767, H0FG33)
  7-phospho-2-dehydro-3-deoxy-D-arabino-heptonate = 3-dehydroquinate + phosphate [RHEA:21968]
Step 3 of 7: 3-dehydroquinate dehydratase (EC 4.2.1.10). Genes: aroQ (KYC_18889, H0FAH1)
  3-dehydroquinate = 3-dehydroshikimate + H2O [RHEA:21096]
Step 4 of 7: shikimate dehydrogenase (NADP(+)) (EC 1.1.1.25). Genes: aroE (KYC_18919, H0FAH7)
  shikimate + NADP(+) = 3-dehydroshikimate + NADPH + H(+) [RHEA:17737]
Step 5 of 7: shikimate kinase (EC 2.7.1.71). Genes: aroK (KYC_13037, H0F761), aroK (KYC_28762, H0FG32)
  shikimate + ATP = 3-phosphoshikimate + ADP + H(+) [RHEA:13121]
Step 6 of 7: 3-phosphoshikimate 1-carboxyvinyltransferase (EC 2.5.1.19). Genes: aroA (KYC_15937, H0F8T9)
  3-phosphoshikimate + phosphoenolpyruvate = 5-O-(1-carboxyvinyl)-3-phosphoshikimate + phosphate [RHEA:21256]
Step 7 of 7: chorismate synthase (EC 4.2.3.5). Genes: aroC (KYC_18065, H0FAB1)
  5-O-(1-carboxyvinyl)-3-phosphoshikimate = chorismate + phosphate [RHEA:21020]
